One subsystem of EMBL GEMs Erythrobacter citreus LAMA 915, a genome-scale metabolic model of Erythrobacter citreus LAMA 915: 87 reactions and 23 genes.
The model file names no subsystems; reactions are grouped by the subsystem or pathway that their identifiers have in BiGG, VMH, KEGG or MetaCyc, so a group may be only a fragment of its pathway.

1. 2-Acyl-sn-glycero-3-phosphoglycerol (n-C12:0) transporter via facilitated diffusion (periplasm)
   2-Acyl-sn-glycero-3-phosphoglycerol (n-C12:0) [periplasm] => 2-Acyl-sn-glycero-3-phosphoglycerol (n-C12:0) [cytosol]

2. 2-Acyl-sn-glycero-3-phosphoglycerol (n-C14:0) transporter via facilitated diffusion (periplasm)
   2-Acyl-sn-glycero-3-phosphoglycerol (n-C14:0) [periplasm] => 2-Acyl-sn-glycero-3-phosphoglycerol (n-C14:0) [cytosol]

3. 2-Acyl-sn-glycero-3-phosphoglycerol (n-C14:1) transporter via facilitated diffusion (periplasm)
   2-Acyl-sn-glycero-3-phosphoglycerol (n-C14:1) [periplasm] => 2-Acyl-sn-glycero-3-phosphoglycerol (n-C14:1) [cytosol]

4. 2-Acyl-sn-glycero-3-phosphoglycerol (n-C16:0) transporter via facilitated diffusion (periplasm)
   2-Acyl-sn-glycero-3-phosphoglycerol (n-C16:0) [periplasm] => 2-Acyl-sn-glycero-3-phosphoglycerol (n-C16:0) [cytosol]

5. 2-Acyl-sn-glycero-3-phosphoglycerol (n-C16:1) transporter via facilitated diffusion (periplasm)
   2-Acyl-sn-glycero-3-phosphoglycerol (n-C16:1) [periplasm] => 2-Acyl-sn-glycero-3-phosphoglycerol (n-C16:1) [cytosol]

6. 2-Acyl-sn-glycero-3-phosphoglycerol (n-C18:0) transporter via facilitated diffusion (periplasm)
   2-Acyl-sn-glycero-3-phosphoglycerol (n-C18:0) [periplasm] => 2-Acyl-sn-glycero-3-phosphoglycerol (n-C18:0) [cytosol]

7. 2-Acyl-sn-glycero-3-phosphoglycerol (n-C18:1) transporter via facilitated diffusion (periplasm)
   2-Acyl-sn-glycero-3-phosphoglycerol (n-C18:1) [periplasm] => 2-Acyl-sn-glycero-3-phosphoglycerol (n-C18:1) [cytosol]

8. 2DHGLCNkt tpp
   H+ [periplasm] + 2-Dehydro-D-gluconate [periplasm] => H+ [cytosol] + 2-Dehydro-D-gluconate [cytosol]

9. 4-hydroxybenzoaldehyde transport in via proton symport  (periplasm)
   H+ [periplasm] + 4-Hydroxybenzaldehyde [periplasm] => H+ [cytosol] + 4-Hydroxybenzaldehyde [cytosol]

10. Arginine/agmatine antiport (periplasm)
   Agmatine [cytosol] + L-Arginine [periplasm] <=> L-Arginine [cytosol] + Agmatine [periplasm]
   Genes: WP_050599881.1

11. L-aspartate transport in via proton symport (periplasm)
   L-Aspartate [periplasm] + H+ [periplasm] => L-Aspartate [cytosol] + H+ [cytosol]
   Genes: WP_050599746.1

12. Benzyl alcohol transport in via proton symport (periplasm)
   H+ [periplasm] + Benzyl alcohol [periplasm] => H+ [cytosol] + Benzyl alcohol [cytosol]

13. Catechol transport via diffusion   periplasm
   Catechol [periplasm] <=> Catechol [cytosol]

14. Cadmium (Cd+2) transport out via proton antiport (periplasm)
   Cadmium [cytosol] + H+ [periplasm] + Potassium [periplasm] => H+ [cytosol] + Potassium [cytosol] + Cadmium [periplasm]
   Genes: QOZ97_RS07540 and QOZ97_RS07545 and QOZ97_RS07550 and WP_050600834.1

15. Choline transport via proton symport (periplasm)
   Choline [periplasm] + H+ [periplasm] => Choline [cytosol] + H+ [cytosol]
   Genes: QOZ97_RS07610

16. CO2 transporter via diffusion (periplasm)
   CO2 [periplasm] <=> CO2 [cytosol]
   Genes: none (spontaneous)

17. Cobalt transport out via proton antiporter (periplasm)
   Co2+ [cytosol] + H+ [periplasm] + Potassium [periplasm] => H+ [cytosol] + Potassium [cytosol] + Co2+ [periplasm]
   Genes: QOZ97_RS07540 and QOZ97_RS07545 and QOZ97_RS07550 and WP_050600834.1

18. L-carnitine outward transport (H+ antiport)
   L-Carnitine [periplasm] + H+ [periplasm] <=> L-Carnitine [cytosol] + H+ [cytosol]
   Genes: WP_050600708.1

19. D-alanine transport in via proton symport (periplasm)
   D-Alanine [periplasm] + H+ [periplasm] => D-Alanine [cytosol] + H+ [cytosol]

20. Ethanol reversible transport via diffusion (periplasm)
   Ethanol [periplasm] <=> Ethanol [cytosol]
   Genes: none (spontaneous)

21. Fatty-acid--CoA ligase (isobutanoate transport via vectoral Co-A coupling)
   ATP [cytosol] + CoA [cytosol] + H+ [periplasm] + Isobutyrate [periplasm] => AMP [cytosol] + H+ [cytosol] + Diphosphate [cytosol] + Isobutyryl-CoA [cytosol]
   Genes: WP_050601195.1

22. Fatty-acid--CoA ligase (butanoate transport via vectoral Co-A coupling)
   ATP [cytosol] + CoA [cytosol] + Butyrate (n-C4:0) [periplasm] + H+ [periplasm] => AMP [cytosol] + Butanoyl-CoA [cytosol] + H+ [cytosol] + Diphosphate [cytosol]
   Genes: WP_050601195.1

23. Fatty-acid--CoA ligase (isovalerate transport via vectoral Co-A coupling)
   ATP [cytosol] + CoA [cytosol] + H+ [periplasm] + 3-Methylbutanoic acid [periplasm] => AMP [cytosol] + H+ [cytosol] + Diphosphate [cytosol] + Isovaleryl-CoA [cytosol]
   Genes: WP_050601195.1

24. Iron (III) transport via ABC system (GTP) (periplasm)
   GTP [cytosol] + H2O [cytosol] + Fe3+ [periplasm] => Fe3+ [cytosol] + GDP [cytosol] + H+ [cytosol] + Phosphate [cytosol]
   Genes: WP_050600573.1

25. Enterochelin transport (secretion)
   Enterochelin [cytosol] + H+ [periplasm] => H+ [cytosol] + Enterochelin [periplasm]
   Genes: WP_050600559.1

26. Formamide transport
   Formamide [cytosol] <=> Formamide [periplasm]

27. D-galacturonate transport via proton symport, reversible (periplasm)
   D-Galacturonate [periplasm] + H+ [periplasm] <=> D-Galacturonate [cytosol] + H+ [cytosol]
   Genes: WP_050600554.1

28. D-glucuronate transport via proton symport, reversible (periplasm)
   D-Glucuronate [periplasm] + H+ [periplasm] <=> D-Glucuronate [cytosol] + H+ [cytosol]
   Genes: WP_050600554.1

29. L-glutamate transport via proton symport, reversible (periplasm)
   L-Glutamate [periplasm] + H+ [periplasm] <=> L-Glutamate [cytosol] + H+ [cytosol]
   Genes: WP_050599746.1

30. Glycerol-3-phosphate : phosphate antiporter (periplasm)
   Phosphate [cytosol] + Glycerol 3-phosphate [periplasm] => Glycerol 3-phosphate [cytosol] + Phosphate [periplasm]

31. Glycerol transport via channel (periplasm)
   Glycerol [cytosol] <=> Glycerol [periplasm]
   Genes: none (spontaneous)

32. H2O transport via diffusion (periplasm)
   H2O [periplasm] <=> H2O [cytosol]
   Genes: none (spontaneous)

33. Hexanoate transport via proton symport, reversible (periplasm)
   H+ [periplasm] + Hexanoate (n-C6:0) [periplasm] <=> H+ [cytosol] + Hexanoate (n-C6:0) [cytosol]

34. Methanol reversible transport via diffusion (periplasm)
   Methanol [periplasm] <=> Methanol [cytosol]
   Genes: none (spontaneous)

35. Nickel transport out via antiport (periplasm)
   Nickel [cytosol] + H+ [periplasm] + Potassium [periplasm] => H+ [cytosol] + Potassium [cytosol] + Nickel [periplasm]
   Genes: QOZ97_RS07540 and QOZ97_RS07545 and QOZ97_RS07550 and WP_050600834.1

36. Nitrate transport in via proton symport (periplasm)
   H+ [periplasm] + Nitrate [periplasm] => H+ [cytosol] + Nitrate [cytosol]

37. Oxalate:Formate antiporter (periplasm)
   Formate [cytosol] + Oxalate [periplasm] <=> Oxalate [cytosol] + Formate [periplasm]

38. Phosphatidate transport via ABC system (n-C12:0, periplasm)
   ATP [cytosol] + H2O [cytosol] + 1,2-didodecanoyl-sn-glycerol 3-phosphate [cytosol] => ADP [cytosol] + H+ [cytosol] + Phosphate [cytosol] + 1,2-didodecanoyl-sn-glycerol 3-phosphate [periplasm]
   Genes: WP_050599215.1 or WP_050601621.1

39. Phosphatidate transport via ABC system (n-C14:0, periplasm)
   ATP [cytosol] + H2O [cytosol] + 1,2-ditetradecanoyl-sn-glycerol 3-phosphate [cytosol] => ADP [cytosol] + H+ [cytosol] + Phosphate [cytosol] + 1,2-ditetradecanoyl-sn-glycerol 3-phosphate [periplasm]
   Genes: WP_050599215.1 or WP_050601621.1

40. Phosphatidate transport via ABC system (n-C14:1, periplasm)
   ATP [cytosol] + H2O [cytosol] + 1,2-ditetradec-7-enoyl-sn-glycerol 3-phosphate [cytosol] => ADP [cytosol] + H+ [cytosol] + Phosphate [cytosol] + 1,2-ditetradec-7-enoyl-sn-glycerol 3-phosphate [periplasm]
   Genes: WP_050599215.1 or WP_050601621.1

41. Phosphatidate transport via ABC system (n-C16:0, periplasm)
   ATP [cytosol] + H2O [cytosol] + 1,2-dihexadecanoyl-sn-glycerol 3-phosphate [cytosol] => ADP [cytosol] + H+ [cytosol] + Phosphate [cytosol] + 1,2-dihexadecanoyl-sn-glycerol 3-phosphate [periplasm]
   Genes: WP_050599215.1 or WP_050601621.1

42. Phosphatidate transport via ABC system (n-C16:1, periplasm)
   ATP [cytosol] + H2O [cytosol] + 1,2-dihexadec-9-enoyl-sn-glycerol 3-phosphate [cytosol] => ADP [cytosol] + H+ [cytosol] + Phosphate [cytosol] + 1,2-dihexadec-9-enoyl-sn-glycerol 3-phosphate [periplasm]
   Genes: WP_050599215.1 or WP_050601621.1

43. Phosphatidate transport via ABC system (n-C18:0, periplasm)
   ATP [cytosol] + H2O [cytosol] + 1,2-dioctadecanoyl-sn-glycerol 3-phosphate [cytosol] => ADP [cytosol] + H+ [cytosol] + Phosphate [cytosol] + 1,2-dioctadecanoyl-sn-glycerol 3-phosphate [periplasm]
   Genes: WP_050599215.1 or WP_050601621.1

44. Phosphatidate transport via ABC system (n-C18:1, periplasm)
   ATP [cytosol] + H2O [cytosol] + 1,2-dioctadec-11-enoyl-sn-glycerol 3-phosphate [cytosol] => ADP [cytosol] + H+ [cytosol] + Phosphate [cytosol] + 1,2-dioctadec-11-enoyl-sn-glycerol 3-phosphate [periplasm]
   Genes: WP_050599215.1 or WP_050601621.1

45. Phosphatidylethanolamine transport via ABC system (n-C12:0, periplasm)
   ATP [cytosol] + H2O [cytosol] + Phosphatidylethanolamine (didodecanoyl, n-C12:0) [cytosol] => ADP [cytosol] + H+ [cytosol] + Phosphate [cytosol] + Phosphatidylethanolamine (didodecanoyl, n-C12:0) [periplasm]
   Genes: WP_050599215.1 or WP_050601621.1

46. Phosphatidylethanolamine transport via ABC system (n-C14:0, periplasm)
   ATP [cytosol] + H2O [cytosol] + Phosphatidylethanolamine (ditetradecanoyl, n-C14:0) [cytosol] => ADP [cytosol] + H+ [cytosol] + Phosphate [cytosol] + Phosphatidylethanolamine (ditetradecanoyl, n-C14:0) [periplasm]
   Genes: WP_050599215.1 or WP_050601621.1

47. Phosphatidylethanolamine transport via ABC system (n-C14:1, periplasm)
   ATP [cytosol] + H2O [cytosol] + Phosphatidylethanolamine (ditetradec-7-enoyl, n-C14:1) [cytosol] => ADP [cytosol] + H+ [cytosol] + Phosphate [cytosol] + Phosphatidylethanolamine (ditetradec-7-enoyl, n-C14:1) [periplasm]
   Genes: WP_050599215.1 or WP_050601621.1

48. Phosphatidylethanolamine transport via ABC system (n-C16:0, periplasm)
   ATP [cytosol] + H2O [cytosol] + Phosphatidylethanolamine (dihexadecanoyl, n-C16:0) [cytosol] => ADP [cytosol] + H+ [cytosol] + Phosphate [cytosol] + Phosphatidylethanolamine (dihexadecanoyl, n-C16:0) [periplasm]
   Genes: WP_050599215.1 or WP_050601621.1

49. Phosphatidylethanolamine transport via ABC system (n-C16:1, periplasm)
   ATP [cytosol] + H2O [cytosol] + Phosphatidylethanolamine (dihexadec-9enoyl, n-C16:1) [cytosol] => ADP [cytosol] + H+ [cytosol] + Phosphate [cytosol] + Phosphatidylethanolamine (dihexadec-9enoyl, n-C16:1) [periplasm]
   Genes: WP_050599215.1 or WP_050601621.1

50. Phosphatidylethanolamine transport via ABC system (n-C18:0, periplasm)
   ATP [cytosol] + H2O [cytosol] + Phosphatidylethanolamine (dioctadecanoyl, n-C18:0) [cytosol] => ADP [cytosol] + H+ [cytosol] + Phosphate [cytosol] + Phosphatidylethanolamine (dioctadecanoyl, n-C18:0) [periplasm]
   Genes: WP_050599215.1 or WP_050601621.1

51. Phosphatidylethanolamine transport via ABC system (n-C18:1, periplasm)
   ATP [cytosol] + H2O [cytosol] + Phosphatidylethanolamine (dioctadec-11-enoyl, n-C18:1) [cytosol] => ADP [cytosol] + H+ [cytosol] + Phosphate [cytosol] + Phosphatidylethanolamine (dioctadec-11-enoyl, n-C18:1) [periplasm]
   Genes: WP_050599215.1 or WP_050601621.1

52. Phosphatidylglycerol transport via ABC system (n-C12:0, periplasm)
   ATP [cytosol] + H2O [cytosol] + Phosphatidylglycerol (didodecanoyl, n-C12:0) [cytosol] => ADP [cytosol] + H+ [cytosol] + Phosphate [cytosol] + Phosphatidylglycerol (didodecanoyl, n-C12:0) [periplasm]
   Genes: WP_050599215.1 or WP_050601621.1

53. Phosphatidylglycerol transport via ABC system (n-C14:0, periplasm)
   ATP [cytosol] + H2O [cytosol] + Phosphatidylglycerol (ditetradecanoyl, n-C14:0) [cytosol] => ADP [cytosol] + H+ [cytosol] + Phosphate [cytosol] + Phosphatidylglycerol (ditetradecanoyl, n-C14:0) [periplasm]
   Genes: WP_050599215.1 or WP_050601621.1

54. Phosphatidylglycerol transport via ABC system (n-C14:1, periplasm)
   ATP [cytosol] + H2O [cytosol] + Phosphatidylglycerol (ditetradec-7-enoyl, n-C14:1) [cytosol] => ADP [cytosol] + H+ [cytosol] + Phosphate [cytosol] + Phosphatidylglycerol (ditetradec-7-enoyl, n-C14:1) [periplasm]
   Genes: WP_050599215.1 or WP_050601621.1

55. Phosphatidylglycerol transport via ABC system (n-C16:0, periplasm)
   ATP [cytosol] + H2O [cytosol] + Phosphatidylglycerol (dihexadecanoyl, n-C16:0) [cytosol] => ADP [cytosol] + H+ [cytosol] + Phosphate [cytosol] + Phosphatidylglycerol (dihexadecanoyl, n-C16:0) [periplasm]
   Genes: WP_050599215.1 or WP_050601621.1

56. Phosphatidylglycerol transport via ABC system (n-C16:1, periplasm)
   ATP [cytosol] + H2O [cytosol] + Phosphatidylglycerol (dihexadec-9-enoyl, n-C16:1) [cytosol] => ADP [cytosol] + H+ [cytosol] + Phosphate [cytosol] + Phosphatidylglycerol (dihexadec-9-enoyl, n-C16:1) [periplasm]
   Genes: WP_050599215.1 or WP_050601621.1

57. Phosphatidylglycerol transport via ABC system (n-C18:0, periplasm)
   ATP [cytosol] + H2O [cytosol] + Phosphatidylglycerol (dioctadecanoyl, n-C18:0) [cytosol] => ADP [cytosol] + H+ [cytosol] + Phosphate [cytosol] + Phosphatidylglycerol (dioctadecanoyl, n-C18:0) [periplasm]
   Genes: WP_050599215.1 or WP_050601621.1

58. Phosphatidylglycerol transport via ABC system (n-C18:1, periplasm)
   ATP [cytosol] + H2O [cytosol] + Phosphatidylglycerol (dioctadec-11-enoyl, n-C18:1) [cytosol] => ADP [cytosol] + H+ [cytosol] + Phosphate [cytosol] + Phosphatidylglycerol (dioctadec-11-enoyl, n-C18:1) [periplasm]
   Genes: WP_050599215.1 or WP_050601621.1

59. Phosphatidylglycerophosphate transport via ABC system (n-C12:0, periplasm)
   ATP [cytosol] + H2O [cytosol] + Phosphatidylglycerophosphate (didodecanoyl, n-C12:0) [cytosol] => ADP [cytosol] + H+ [cytosol] + Phosphate [cytosol] + Phosphatidylglycerophosphate (didodecanoyl, n-C12:0) [periplasm]
   Genes: WP_050599215.1 or WP_050601621.1

60. Phosphatidylglycerophosphate transport via ABC system (n-C14:0, periplasm)
   ATP [cytosol] + H2O [cytosol] + Phosphatidylglycerophosphate (ditetradecanoyl, n-C14:0) [cytosol] => ADP [cytosol] + H+ [cytosol] + Phosphate [cytosol] + Phosphatidylglycerophosphate (ditetradecanoyl, n-C14:0) [periplasm]
   Genes: WP_050599215.1 or WP_050601621.1

61. Phosphatidylglycerophosphate transport via ABC system (n-C14:1, periplasm)
   ATP [cytosol] + H2O [cytosol] + Phosphatidylglycerophosphate (ditetradec-7-enoyl, n-C14:1) [cytosol] => ADP [cytosol] + H+ [cytosol] + Phosphate [cytosol] + Phosphatidylglycerophosphate (ditetradec-7-enoyl, n-C14:1) [periplasm]
   Genes: WP_050599215.1 or WP_050601621.1

62. Phosphatidylglycerophosphate transport via ABC system (n-C16:0, periplasm)
   ATP [cytosol] + H2O [cytosol] + Phosphatidylglycerophosphate (dihexadecanoyl, n-C16:0) [cytosol] => ADP [cytosol] + H+ [cytosol] + Phosphate [cytosol] + Phosphatidylglycerophosphate (dihexadecanoyl, n-C16:0) [periplasm]
   Genes: WP_050599215.1 or WP_050601621.1

63. Phosphatidylglycerophosphate transport via ABC system (n-C16:1, periplasm)
   ATP [cytosol] + H2O [cytosol] + Phosphatidylglycerophosphate (dihexadec-9-enoyl, n-C16:1) [cytosol] => ADP [cytosol] + H+ [cytosol] + Phosphate [cytosol] + Phosphatidylglycerophosphate (dihexadec-9-enoyl, n-C16:1) [periplasm]
   Genes: WP_050599215.1 or WP_050601621.1

64. Phosphatidylglycerophosphate transport via ABC system (n-C18:0, periplasm)
   ATP [cytosol] + H2O [cytosol] + Phosphatidylglycerophosphate (dioctadecanoyl, n-C18:0) [cytosol] => ADP [cytosol] + H+ [cytosol] + Phosphate [cytosol] + Phosphatidylglycerophosphate (dioctadecanoyl, n-C18:0) [periplasm]
   Genes: WP_050599215.1 or WP_050601621.1

65. Phosphatidylglycerophosphate transport via ABC system (n-C18:1, periplasm)
   ATP [cytosol] + H2O [cytosol] + Phosphatidylglycerophosphate (dioctadec-11-enoyl, n-C18:1) [cytosol] => ADP [cytosol] + H+ [cytosol] + Phosphate [cytosol] + Phosphatidylglycerophosphate (dioctadec-11-enoyl, n-C18:1) [periplasm]
   Genes: WP_050599215.1 or WP_050601621.1

66. Inorganic diphosphatase (one proton translocation) (periplasm), EC 3.6.1.1
   H2O [cytosol] + Diphosphate [cytosol] => 2 Phosphate [cytosol] + H+ [periplasm]
   Genes: WP_050599358.1

67. Na+/Propionate symporter (periplasm)
   Sodium [periplasm] + Propionate (n-C3:0) [periplasm] => Sodium [cytosol] + Propionate (n-C3:0) [cytosol]
   Genes: WP_050600350.1

68. L-Prolinylglycine (Pro-Gly) transport via ABC system (periplasm)
   ATP [cytosol] + H2O [cytosol] + L-Prolinylglycine [periplasm] => ADP [cytosol] + H+ [cytosol] + Phosphate [cytosol] + L-Prolinylglycine [cytosol]

69. L-proline reversible transport via proton symport (periplasm)
   H+ [periplasm] + L-Proline [periplasm] <=> H+ [cytosol] + L-Proline [cytosol]
   Genes: WP_050600708.1

70. Na+/Proline-L symporter (periplasm)
   Sodium [periplasm] + L-Proline [periplasm] => Sodium [cytosol] + L-Proline [cytosol]
   Genes: WP_050600350.1

71. D Tartrate facilitated transport periplasm
   D-tartrate [periplasm] <=> D-tartrate [cytosol]

72. Taurine transport via ABC system (periplasm), EC 3.6.3.36
   ATP [cytosol] + H2O [cytosol] + Taurine [periplasm] => ADP [cytosol] + H+ [cytosol] + Phosphate [cytosol] + Taurine [cytosol]

73. Zinc transport out via antiport (periplasm)
   Zinc [cytosol] + H+ [periplasm] + Potassium [periplasm] => H+ [cytosol] + Potassium [cytosol] + Zinc [periplasm]
   Genes: QOZ97_RS07540 and QOZ97_RS07545 and QOZ97_RS07550 and WP_050600834.1

74. D-carnitine outward transport (H+ antiport)
   D-Carnitine [periplasm] + H+ [periplasm] <=> D-Carnitine [cytosol] + H+ [cytosol]
   Genes: WP_050600708.1

75. L-carnitine/D-carnitine antiporter (periplasm)
   D-Carnitine [cytosol] + L-Carnitine [periplasm] => L-Carnitine [cytosol] + D-Carnitine [periplasm]

76. L-cysteine uptake via ABC system (periplasm), EC 3.6.3.21
   ATP [cytosol] + H2O [cytosol] + L-Cysteine [periplasm] => ADP [cytosol] + L-Cysteine [cytosol] + H+ [cytosol] + Phosphate [cytosol]

77. L-cysteine export via facilitated transport
   L-Cysteine [cytosol] => L-Cysteine [periplasm]
   Genes: QOZ97_RS01970

78. D-arabinose transport via proton symport (periplasm)
   H+ [periplasm] + D Arabinose [periplasm] => H+ [cytosol] + D Arabinose [cytosol]

79. D-arabinose transport via proton antiport (periplasm)
   H+ [periplasm] + D Arabinose [cytosol] => H+ [cytosol] + D Arabinose [periplasm]
   Genes: WP_050599165.1

80. Iron (II) transport via ABC system (GTP) (periplasm)
   GTP [cytosol] + H2O [cytosol] + Fe2+ [periplasm] => Fe2+ [cytosol] + GDP [cytosol] + H+ [cytosol] + Phosphate [cytosol]
   Genes: WP_050600573.1

81. Iron(II) transport out via antiport (periplasm)
   Fe2+ [cytosol] + H+ [periplasm] + Potassium [periplasm] => H+ [cytosol] + Potassium [cytosol] + Fe2+ [periplasm]
   Genes: QOZ97_RS07540 and QOZ97_RS07545 and QOZ97_RS07550 and WP_050600834.1

82. Indole transport via proton symport, irreversible (periplasm)
   H+ [cytosol] + Indole [cytosol] => H+ [periplasm] + Indole [periplasm]
   Genes: WP_050600972.1 or (WP_050600972.1 and WP_050600973.1) or (WP_050600972.1 and WP_050600973.1 and WP_050601499.1)

83. Indole transport via proton symport, reversible (periplasm)
   H+ [periplasm] + Indole [periplasm] <=> H+ [cytosol] + Indole [cytosol]

84. Melibiose transport in via symport (periplasm)
   H+ [periplasm] + Melibiose [periplasm] => H+ [cytosol] + Melibiose [cytosol]
   Genes: WP_083437363.1

85. Melibiose transport in via antiport (periplasm)
   Melibiose [cytosol] + H+ [periplasm] => H+ [cytosol] + Melibiose [periplasm]

86. L-threonine efflux transport via proton antiport (periplasm)
   L-Threonine [cytosol] + H+ [periplasm] => H+ [cytosol] + L-Threonine [periplasm]
   Genes: WP_050600884.1

87. L-threonine reversible transport via proton symport (periplasm)
   H+ [periplasm] + L-Threonine [periplasm] <=> H+ [cytosol] + L-Threonine [cytosol]

Genes: WP_050599881.1, WP_050599746.1, QOZ97_RS07540, QOZ97_RS07545, QOZ97_RS07550, WP_050600834.1, QOZ97_RS07610, WP_050600708.1, QOZ97_RS01970, WP_050599165.1, WP_050601195.1, WP_050600573.1, WP_050600559.1, WP_050600554.1, WP_050600972.1, WP_050600973.1, WP_050601499.1, WP_083437363.1, WP_050599215.1, WP_050601621.1, WP_050599358.1, WP_050600350.1, WP_050600884.1

Subsystem: Transport, Inner Membrane